Membrane Lipid Metabolism in Streptomyces clavuligerus F613 1
Subsystem of EMBL GEMs Streptomyces clavuligerus F613 1, a genome-scale metabolic model of Streptomyces clavuligerus F613 1. It holds 51 reactions and 31 genes.
The model file names no subsystems; reactions are grouped by the subsystem or pathway that their identifiers have in BiGG, VMH, KEGG or MetaCyc, so a group may be only a fragment of its pathway.

reaction | equation | compartment | EC | gene rule | PMID
ACOAD1f: Acyl-CoA dehydrogenase (butanoyl-CoA) | Butanoyl-CoA + FAD <=> Crotonoyl-CoA + FADH2 | cytosol | 1.3.99.3 | CRV15_RS32625 or CRV15_RS11210 or CRV15_RS03300 or CRV15_RS13460 or CRV15_RS04435 or CRV15_RS17670 or CRV15_RS27210 | -
ECOAH1: 3-hydroxyacyl-CoA dehydratase (3-hydroxybutanoyl-CoA) | (S)-3-Hydroxybutanoyl-CoA <=> Crotonoyl-CoA + H2O | cytosol | 4.2.1.55 | CRV15_RS32610 or chcB or CRV15_RS27345 or CRV15_RS09295 or CRV15_RS06740 or CRV15_RS04315 | -
ACOAD2f: Acyl-CoA dehydrogenase (hexanoyl-CoA) | FAD + Hexanoyl-CoA (n-C6:0CoA) <=> FADH2 + Trans-Hex-2-enoyl-CoA | cytosol | 1.3.99.3 | CRV15_RS32625 or CRV15_RS11210 or CRV15_RS03300 or CRV15_RS13460 or CRV15_RS04435 or CRV15_RS17670 or CRV15_RS27210 | -
ECOAH2: 3-hydroxyacyl-CoA dehydratase (3-hydroxyhexanoyl-CoA) | (S)-3-Hydroxyhexanoyl-CoA <=> H2O + Trans-Hex-2-enoyl-CoA | cytosol | 4.2.1.74 | CRV15_RS32610 or chcB or CRV15_RS27345 or CRV15_RS09295 or CRV15_RS06740 or CRV15_RS04315 | -
ACOAD3f: Acyl-CoA dehydrogenase (octanoyl-CoA) | FAD + Octanoyl-CoA (n-C8:0CoA) <=> FADH2 + Trans-Oct-2-enoyl-CoA | cytosol | 1.3.99.3 | CRV15_RS11210 or CRV15_RS03300 or CRV15_RS13460 or CRV15_RS04435 or CRV15_RS17670 or CRV15_RS27210 | -
ECOAH3: 3-hydroxyacyl-CoA dehydratase (3-hydroxyoctanoyl-CoA) | (S)-3-Hydroxyoctanoyl-CoA <=> H2O + Trans-Oct-2-enoyl-CoA | cytosol | 4.2.1.74 | CRV15_RS32610 or chcB or CRV15_RS27345 or CRV15_RS09295 or CRV15_RS06740 or CRV15_RS04315 | -
ACOAD5f: Acyl-CoA dehydrogenase (dodecanoyl-CoA) | Dodecanoyl-CoA (n-C12:0CoA) + FAD => Trans-Dodec-2-enoyl-CoA + FADH2 | cytosol | 1.3.99.3 | CRV15_RS11210 or CRV15_RS03300 or CRV15_RS13460 or CRV15_RS04435 or CRV15_RS17670 or CRV15_RS27210 | -
ECOAH5: 3-hydroxyacyl-CoA dehydratase (3-hydroxydodecanoyl-CoA) | (S)-3-Hydroxydodecanoyl-CoA <=> Trans-Dodec-2-enoyl-CoA + H2O | cytosol | 4.2.1.74 | CRV15_RS32610 or chcB or CRV15_RS27345 or CRV15_RS06740 or CRV15_RS04315 | -
ACOAD6f: Acyl-CoA dehydrogenase (tetradecanoyl-CoA) | FAD + Tetradecanoyl-CoA (n-C14:0CoA) <=> FADH2 + Trans-Tetradec-2-enoyl-CoA | cytosol | 1.3.99.3 | CRV15_RS11210 or CRV15_RS03300 or CRV15_RS13460 or CRV15_RS04435 or CRV15_RS17670 or CRV15_RS27210 | -
CTECOAI6: 3-cis-2-trans-enoyl-CoA isomerase | Tetradecenoyl-CoA (n-C14:1CoA) <=> Trans-Tetradec-2-enoyl-CoA | cytosol | 5.3.3.8 | chcB or CRV15_RS27345 or CRV15_RS06740 | -
ECOAH6: 3-hydroxyacyl-CoA dehydratase (3-hydroxytetradecanoyl-CoA) | (S)-3-Hydroxytetradecanoyl-CoA <=> H2O + Trans-Tetradec-2-enoyl-CoA | cytosol | 4.2.1.74 | CRV15_RS32610 or chcB or CRV15_RS27345 or CRV15_RS09295 or CRV15_RS06740 or CRV15_RS04315 | -
ACOAD8f: Acyl-CoA dehydrogenase (octadecanoyl-CoA) | FAD + Stearoyl-CoA (n-C18:0CoA) <=> FADH2 + Trans-Octadec-2-enoyl-CoA | cytosol | - | CRV15_RS11210 or CRV15_RS03300 or CRV15_RS13460 or CRV15_RS04435 or CRV15_RS17670 or CRV15_RS27210 | -
CTECOAI8: 3-cis-2-trans-enoyl-CoA isomerase | Octadecenoyl-CoA (n-C18:1CoA) <=> Trans-Octadec-2-enoyl-CoA | cytosol | 5.3.3.8 | chcB or CRV15_RS27345 or CRV15_RS06740 | -
ECOAH8: 3-hydroxyacyl-CoA dehydratase (3-hydroxyoctadecanoyl-CoA) | (S)-3-Hydroxyoctadecanoyl-CoA <=> H2O + Trans-Octadec-2-enoyl-CoA | cytosol | 4.2.1.134 | chcB or CRV15_RS27345 or CRV15_RS06740 or CRV15_RS04315 | -
CTECOAI7: 3-cis-2-trans-enoyl-CoA isomerase | Hexadecenoyl-CoA (n-C16:1CoA) <=> Trans-Hexadec-2-enoyl-CoA | cytosol | 5.3.3.8 | chcB or CRV15_RS27345 or CRV15_RS06740 | -
ACOAD7f: Acyl-CoA dehydrogenase (hexadecanoyl-CoA) | FAD + Palmitoyl-CoA (n-C16:0CoA) <=> FADH2 + Trans-Hexadec-2-enoyl-CoA | cytosol | 1.3.99.3 | CRV15_RS11210 or CRV15_RS03300 or CRV15_RS13460 or CRV15_RS04435 or CRV15_RS17670 or CRV15_RS27210 | -
ECOAH7: 3-hydroxyacyl-CoA dehydratase (3-hydroxyhexadecanoyl-CoA) | (S)-3-Hydroxyhexadecanoyl-CoA <=> H2O + Trans-Hexadec-2-enoyl-CoA | cytosol | 4.2.1.74 | CRV15_RS32610 or chcB or CRV15_RS27345 or CRV15_RS09295 or CRV15_RS06740 or CRV15_RS04315 | -
ACACT1r: Acetyl-CoA C-acetyltransferase | 2 Acetyl-CoA <=> Acetoacetyl-CoA + CoA | cytosol | 2.3.1.9 | CRV15_RS07010 or CRV15_RS20670 or CRV15_RS17460 or CRV15_RS01100 or CRV15_RS20580 or WP_065757083.1 | -
HACD1: 3-hydroxyacyl-CoA dehydrogenase (acetoacetyl-CoA) | Acetoacetyl-CoA + H+ + NADH <=> (S)-3-Hydroxybutanoyl-CoA + NAD+ | cytosol | 1.1.1.35 | CRV15_RS07080 or CRV15_RS04315 | -
HACD1i: 3-hydroxyacyl-CoA dehydrogenase (acetoacetyl-CoA) | (S)-3-Hydroxybutanoyl-CoA + NAD+ => Acetoacetyl-CoA + H+ + NADH | cytosol | 1.1.1.35 | CRV15_RS04315 | -
KAT1: 3-ketoacyl-CoA thiolase | Acetoacetyl-CoA + CoA => 2 Acetyl-CoA | cytosol | 2.3.1.9 | CRV15_RS17460 or CRV15_RS22195 or CRV15_RS20580 | -
ACACT2r: Acetyl-CoA C-acyltransferase (butanoyl-CoA) (r) | Acetyl-CoA + Butanoyl-CoA <=> 3-Oxohexanoyl-CoA + CoA | cytosol | 2.3.1.9 | CRV15_RS17460 or CRV15_RS20580 or WP_065757083.1 | -
HACD2: 3-hydroxyacyl-CoA dehydrogenase (3-oxohexanoyl-CoA) | 3-Oxohexanoyl-CoA + H+ + NADH <=> (S)-3-Hydroxyhexanoyl-CoA + NAD+ | cytosol | 1.1.1.35 | CRV15_RS07080 or CRV15_RS04315 | -
HACD2i: 3-hydroxyacyl-CoA dehydrogenase (3-oxohexanoyl-CoA) | (S)-3-Hydroxyhexanoyl-CoA + NAD+ => 3-Oxohexanoyl-CoA + H+ + NADH | cytosol | 1.1.1.35 | CRV15_RS04315 | -
ACACT3r: Acetyl-CoA C-acyltransferase (hexanoyl-CoA) (r) | Acetyl-CoA + Hexanoyl-CoA (n-C6:0CoA) <=> 3-Oxooctanoyl-CoA + CoA | cytosol | 2.3.1.9 | CRV15_RS17460 or CRV15_RS20580 or WP_065757083.1 | -
HACD3: 3-hydroxyacyl-CoA dehydrogenase (3-oxooctanoyl-CoA) | 3-Oxooctanoyl-CoA + H+ + NADH <=> (S)-3-Hydroxyoctanoyl-CoA + NAD+ | cytosol | 1.1.1.35 | CRV15_RS07080 or CRV15_RS04315 | -
HACD3i: 3-hydroxyacyl-CoA dehydrogenase (3-oxooctanoyl-CoA) | (S)-3-Hydroxyoctanoyl-CoA + NAD+ => 3-Oxooctanoyl-CoA + H+ + NADH | cytosol | 1.1.1.35 | CRV15_RS04315 | -
ACACT4r: Acetyl-CoA C-acyltransferase (octanoyl-CoA) (r) | Acetyl-CoA + Octanoyl-CoA (n-C8:0CoA) <=> 3-Oxodecanoyl-CoA + CoA | cytosol | 2.3.1.9 | CRV15_RS17460 or CRV15_RS20580 or WP_065757083.1 | -
HACD4: 3-hydroxyacyl-CoA dehydrogenase (3-oxodecanoyl-CoA) | 3-Oxodecanoyl-CoA + H+ + NADH <=> (S)-3-Hydroxydecanoyl-CoA + NAD+ | cytosol | 1.1.1.35 | CRV15_RS07080 or CRV15_RS04315 | -
ECOAH4: 3-hydroxyacyl-CoA dehydratase (3-hydroxydecanoyl-CoA) | (S)-3-Hydroxydecanoyl-CoA <=> Trans-Dec-2-enoyl-CoA + H2O | cytosol | 4.2.1.74 | CRV15_RS32610 or chcB or CRV15_RS27345 or CRV15_RS09295 or CRV15_RS06740 or CRV15_RS04315 | -
ACOAD4f: Acyl-CoA dehydrogenase (decanoyl-CoA) | Decanoyl-CoA (n-C10:0CoA) + FAD <=> Trans-Dec-2-enoyl-CoA + FADH2 | cytosol | 1.3.99.3 | CRV15_RS11210 or CRV15_RS03300 or CRV15_RS13460 or CRV15_RS04435 or CRV15_RS17670 or CRV15_RS27210 | -
HACD4i: 3-hydroxyacyl-CoA dehydrogenase (3-oxodecanoyl-CoA) | (S)-3-Hydroxydecanoyl-CoA + NAD+ => 3-Oxodecanoyl-CoA + H+ + NADH | cytosol | 1.1.1.35 | CRV15_RS04315 | -
ACACT6r: Acetyl-CoA C-acyltransferase (dodecanoyl-CoA) (r) | Acetyl-CoA + Dodecanoyl-CoA (n-C12:0CoA) <=> 3-Oxotetradecanoyl-CoA + CoA | cytosol | 2.3.1.9 | CRV15_RS20580 or WP_065757083.1 | -
HACD6: 3-hydroxyacyl-CoA dehydrogenase (3-oxotetradecanoyl-CoA) | 3-Oxotetradecanoyl-CoA + H+ + NADH <=> (S)-3-Hydroxytetradecanoyl-CoA + NAD+ | cytosol | 1.1.1.35 | CRV15_RS07080 or CRV15_RS04315 | -
HACD6i: 3-hydroxyacyl-CoA dehydrogenase (3-oxotetradecanoyl-CoA) | (S)-3-Hydroxytetradecanoyl-CoA + NAD+ => 3-Oxotetradecanoyl-CoA + H+ + NADH | cytosol | 1.1.1.35 | CRV15_RS04315 | -
ACACT7r: Acetyl-CoA C-acyltransferase (tetradecanoyl-CoA) (r) | Acetyl-CoA + Tetradecanoyl-CoA (n-C14:0CoA) <=> 3-Oxohexadecanoyl-CoA + CoA | cytosol | 2.3.1.9 | CRV15_RS17460 or CRV15_RS20580 or WP_065757083.1 | -
HACD7: 3-hydroxyacyl-CoA dehydrogenase (3-oxohexadecanoyl-CoA) | 3-Oxohexadecanoyl-CoA + H+ + NADH <=> (S)-3-Hydroxyhexadecanoyl-CoA + NAD+ | cytosol | 1.1.1.35 | CRV15_RS07080 or CRV15_RS04315 | -
HACD7i: 3-hydroxyacyl-CoA dehydrogenase (3-oxohexadecanoyl-CoA) | (S)-3-Hydroxyhexadecanoyl-CoA + NAD+ => 3-Oxohexadecanoyl-CoA + H+ + NADH | cytosol | 1.1.1.35 | CRV15_RS04315 | -
ACACT8r: Acetyl-CoA acyltransferase (hexadecanoyl-CoA), (r) | 3-Oxooctadecanoyl-CoA + CoA <=> Acetyl-CoA + Palmitoyl-CoA (n-C16:0CoA) | cytosol | - | CRV15_RS17460 or CRV15_RS22195 or CRV15_RS20580 or WP_065757083.1 | -
ACCOAC: Acetyl-CoA carboxylase | Acetyl-CoA + ATP + Bicarbonate => ADP + H+ + Malonyl-CoA + Phosphate | cytosol | 6.4.1.2 | - | -
MCOATA: Malonyl-CoA-ACP transacylase | Acyl carrier protein + Malonyl-CoA <=> CoA + Malonyl-[acyl-carrier protein] | cytosol | 2.3.1.86 | WP_003956315.1 or WP_065757167.1 | -
KAS14: Beta-ketoacyl-ACP synthase | Acetyl-ACP + H+ + Malonyl-[acyl-carrier protein] => Acyl carrier protein + Acetoacetyl-ACP + CO2 | cytosol | 2.3.1.86 | fabF or CRV15_RS25920 or CRV15_RS03970 or CRV15_RS03010 or WP_009997833.1 or (fabF and CRV15_RS25920) | -
ACOATA: Acetyl-CoA ACP transacylase | Acyl carrier protein + Acetyl-CoA <=> Acetyl-ACP + CoA | cytosol | 2.3.1.86 | fabF or CRV15_RS25920 or CRV15_RS03010 or WP_009997833.1 or (CRV15_RS20300 and CRV15_RS25920) or (CRV15_RS20300 and CRV15_RS03010) | -
KAS15: Beta-ketoacyl-ACP synthase (2) | Acetyl-CoA + H+ + Malonyl-[acyl-carrier protein] => Acetoacetyl-ACP + CO2 + CoA | cytosol | 2.3.1.180 | fabF or CRV15_RS25920 or CRV15_RS03010 or (fabF and CRV15_RS25920) | -
KAS16: 3-hydroxy-myristoyl-ACP synthesis | Dodecanoyl-ACP (n-C12:0ACP) + 2 H+ + Malonyl-[acyl-carrier protein] + NADPH => (R)-3-Hydroxytetradecanoyl-[acyl-carrier protein] + Acyl carrier protein + CO2 + NADP+ | cytosol | - | (fabF and fabG) or (CRV15_RS16995 and fabF and CRV15_RS25920) or (fabF and fabG and CRV15_RS25920) | -
MACPD: Malonyl-ACP decarboxylase | H+ + Malonyl-[acyl-carrier protein] => Acetyl-ACP + CO2 | cytosol | 4.1.1.87 | fabF or CRV15_RS03010 | -
ACACT5r: Acetyl-CoA C-acyltransferase (decanoyl-CoA) (r) | 3-Oxododecanoyl-CoA + CoA => Acetyl-CoA + Decanoyl-CoA (n-C10:0CoA) | cytosol | 2.3.1.9 | CRV15_RS20580 or WP_065757083.1 | -
HACD5: 3-hydroxyacyl-CoA dehydrogenase (3-oxododecanoyl-CoA) | 3-Oxododecanoyl-CoA + H+ + NADH <=> (S)-3-Hydroxydodecanoyl-CoA + NAD+ | cytosol | 1.1.1.35 | CRV15_RS07080 or CRV15_RS04315 | -
HACD5i: 3-hydroxyacyl-CoA dehydrogenase (3-oxododecanoyl-CoA) | (S)-3-Hydroxydodecanoyl-CoA + NAD+ => 3-Oxododecanoyl-CoA + H+ + NADH | cytosol | 1.1.1.35 | CRV15_RS04315 | -
HACD8: 3-hydroxyacyl-CoA dehydrogenase (3-oxooctadecanoyl-CoA), peroxisomal | 3-Oxooctadecanoyl-CoA + H+ + NADH <=> (S)-3-Hydroxyoctadecanoyl-CoA + NAD+ | cytosol | 1.1.1.35 | CRV15_RS07080 or CRV15_RS04315 | -
HACD8i: 3-hydroxyacyl-CoA dehydrogenase (3-oxooctadecanoyl-CoA) | (S)-3-Hydroxyoctadecanoyl-CoA + NAD+ => 3-Oxooctadecanoyl-CoA + H+ + NADH | cytosol | 1.1.1.35 | CRV15_RS04315 | -

Genes: CRV15_RS07010, CRV15_RS20670, CRV15_RS17460, CRV15_RS01100, CRV15_RS20580, WP_065757083.1, CRV15_RS22195, CRV15_RS32625, CRV15_RS11210, CRV15_RS03300, CRV15_RS13460, CRV15_RS04435, CRV15_RS17670, CRV15_RS27210, fabF, CRV15_RS25920, CRV15_RS03010, WP_009997833.1, CRV15_RS20300, chcB, CRV15_RS27345, CRV15_RS06740, CRV15_RS32610, CRV15_RS09295, CRV15_RS04315, CRV15_RS07080, CRV15_RS03970, fabG, CRV15_RS16995, WP_003956315.1, WP_065757167.1